Organism: Carpinus fangiana
Source: MapMan bin assignment (PLAZA 5.0)

Genes assigned to this bin (1):
- Cfa006219

MapMan bin: Cell cycle organisation > germline development > central cell fertilization > regulatory factor (GLAUCE)
Identifier: 13.7.3.1
Parent bin: Cell cycle organisation > germline development > central cell fertilization
